# Phenylalanine, tyrosine and tryptophan biosynthesis - Thermomonas carbonis
KEGG pathway tcn00400
Organism: Thermomonas carbonis (Prokaryotes > Bacteria > other Gammaproteobacteria > Thermomonas)
Derived from the reference map by orthology, which does not show that the pathway is active here.
Class: Metabolism > Amino acid metabolism

Tryptophan biosynthesis, chorismate => tryptophan (module M00023, complete in this genome)
1) Chorismate => Anthranilate. Chorismate + Ammonia <=> Anthranilate + Pyruvate + H2O (R00985, EC 4.1.3.27). Catalysed by anthranilate synthase component I: H9L16_07380; anthranilate synthase component II: H9L16_07390. Alternatively: Chorismate + L-Glutamine <=> Anthranilate + Pyruvate + L-Glutamate (R00986, EC 4.1.3.27). Catalysed by anthranilate synthase component I: H9L16_07380; anthranilate synthase component II: H9L16_07390.
2) Anthranilate <=> N-(5-Phospho-D-ribosyl)anthranilate. N-(5-Phospho-D-ribosyl)anthranilate + Diphosphate <=> Anthranilate + 5-Phospho-alpha-D-ribose 1-diphosphate (R01073, EC 2.4.2.18). Catalysed by anthranilate phosphoribosyltransferase: trpD (H9L16_07395).
3) N-(5-Phospho-D-ribosyl)anthranilate <=> 1-(2-Carboxyphenylamino)-1-deoxy-D-ribulose 5-phosphate (R03509, EC 5.3.1.24). Catalysed by phosphoribosylanthranilate isomerase: H9L16_15160.
4) 1-(2-Carboxyphenylamino)-1-deoxy-D-ribulose 5-phosphate <=> Indoleglycerol phosphate. 1-(2-Carboxyphenylamino)-1-deoxy-D-ribulose 5-phosphate <=> Indoleglycerol phosphate + CO2 + H2O (R03508, EC 4.1.1.48). Catalysed by indole-3-glycerol phosphate synthase: trpC (H9L16_07425).
5) Indoleglycerol phosphate <=> L-Tryptophan. L-Serine + Indoleglycerol phosphate <=> L-Tryptophan + D-Glyceraldehyde 3-phosphate + H2O (R02722, EC 4.2.1.20). Catalysed by tryptophan synthase alpha chain: H9L16_15145; tryptophan synthase beta chain: trpB (H9L16_15155).

Shikimate pathway, phosphoenolpyruvate + erythrose-4P => chorismate (module M00022, partly present)
1) Phosphoenolpyruvate + D-Erythrose 4-phosphate => 2-Dehydro-3-deoxy-D-arabino-heptonate 7-phosphate. Phosphoenolpyruvate + D-Erythrose 4-phosphate + H2O <=> 2-Dehydro-3-deoxy-D-arabino-heptonate 7-phosphate + Orthophosphate (R01826, EC 2.5.1.54). Catalysed by 3-deoxy-7-phosphoheptulonate synthase: H9L16_09295.
2) 2-Dehydro-3-deoxy-D-arabino-heptonate 7-phosphate => 3-Dehydroquinate. 2-Dehydro-3-deoxy-D-arabino-heptonate 7-phosphate <=> 3-Dehydroquinate + Orthophosphate (R03083, EC 4.2.3.4). Catalysed by 3-dehydroquinate synthase: H9L16_01560.
3) 3-Dehydroquinate <=> 3-Dehydroshikimate. 3-Dehydroquinate <=> 3-Dehydroshikimate + H2O (R03084, EC 4.2.1.10). Catalysed by 3-dehydroquinate dehydratase II: aroQ (H9L16_02850).
4) 3-Dehydroshikimate <=> Shikimate. Shikimate + NADP+ <=> 3-Dehydroshikimate + NADPH + H+ (R02413, EC 1.1.1.25). Catalysed by shikimate dehydrogenase: aroE (H9L16_04480).
5) Shikimate => Shikimate 3-phosphate. Reaction R02412. No gene is listed for this step.
6) Shikimate 3-phosphate <=> 5-O-(1-Carboxyvinyl)-3-phosphoshikimate. Phosphoenolpyruvate + Shikimate 3-phosphate <=> Orthophosphate + 5-O-(1-Carboxyvinyl)-3-phosphoshikimate (R03460, EC 2.5.1.19). Catalysed by 3-phosphoshikimate 1-carboxyvinyltransferase: aroA (H9L16_11560).
7) 5-O-(1-Carboxyvinyl)-3-phosphoshikimate => Chorismate. 5-O-(1-Carboxyvinyl)-3-phosphoshikimate <=> Chorismate + Orthophosphate (R01714, EC 4.2.3.5). Catalysed by chorismate synthase: aroC (H9L16_15180).

Tyrosine biosynthesis, chorismate => HPP => tyrosine (module M00025, partly present)
1) Chorismate <=> Prephenate (R01715, EC 5.4.99.5). Catalysed by chorismate mutase / prephenate dehydratase: pheA (H9L16_11550).
2) Prephenate <=> 3-(4-Hydroxyphenyl)pyruvate. Prephenate + NAD+ <=> 3-(4-Hydroxyphenyl)pyruvate + CO2 + NADH + H+ (R01728, EC 1.3.1.12). Catalysed by prephenate dehydrogenase: H9L16_12665.
3) 3-(4-Hydroxyphenyl)pyruvate <=> L-Tyrosine. L-Tyrosine + 2-Oxoglutarate <=> 3-(4-Hydroxyphenyl)pyruvate + L-Glutamate (R00734, EC 2.6.1.1, 2.6.1.9). Catalysed by aspartate aminotransferase: H9L16_09325; histidinol-phosphate aminotransferase: H9L16_11555, H9L16_14560.

Further reactions
  Prephenate => Phenylpyruvate. Prephenate <=> Phenylpyruvate + H2O + CO2 (R01373, EC 4.2.1.51). Catalysed by chorismate mutase / prephenate dehydratase: pheA.
  Phenylpyruvate <=> L-Phenylalanine. L-Phenylalanine + 2-Oxoglutarate <=> Phenylpyruvate + L-Glutamate (R00694, EC 2.6.1.1, 2.6.1.9). Catalysed by aspartate aminotransferase: H9L16_09325; histidinol-phosphate aminotransferase: H9L16_11555, H9L16_14560.
  L-Arogenate => L-Phenylalanine. L-Arogenate <=> L-Phenylalanine + H2O + CO2 (R00691, EC 4.2.1.51). Catalysed by chorismate mutase / prephenate dehydratase: pheA.
  Chorismate => 3-Hydroxybenzoate. Chorismate <=> 3-Hydroxybenzoate + Pyruvate (R10597, EC 4.1.3.45). Catalysed by chorismate lyase / 3-hydroxybenzoate synthase: H9L16_04465.
  Indoleglycerol phosphate <=> Indole. Indoleglycerol phosphate <=> Indole + D-Glyceraldehyde 3-phosphate (R02340, EC 4.2.1.20). Catalysed by tryptophan synthase alpha chain: H9L16_15145; tryptophan synthase beta chain: trpB.
  Indole => L-Tryptophan. L-Serine + Indole <=> L-Tryptophan + H2O (R00674, EC 4.2.1.20). Catalysed by tryptophan synthase alpha chain: H9L16_15145; tryptophan synthase beta chain: trpB.
  L-Phenylalanine => L-Tyrosine. Tetrahydrobiopterin + L-Phenylalanine + Oxygen <=> Dihydrobiopterin + L-Tyrosine + H2O (R01795, EC 1.14.16.1). Catalysed by phenylalanine-4-hydroxylase: H9L16_05335.

Modules complete in this genome
  Tryptophan biosynthesis, chorismate => tryptophan (M00023)
